# Valine, leucine and isoleucine biosynthesis - Gordonia sihwensis
KEGG pathway gsi00290
Organism: Gordonia sihwensis (Prokaryotes > Bacteria > Actinomycetota > Gordonia)
The steps and any description are KEGG's general ones. This genome's genes are matched to them by orthology.
Class: Metabolism > Amino acid metabolism

Valine/isoleucine biosynthesis, pyruvate => valine / 2-oxobutanoate => isoleucine (module M00019, complete in this genome)
(1) Pyruvate => (S)-2-Acetolactate. (S)-2-Acetolactate + CO2 <=> 2 Pyruvate (R00226, EC 2.2.1.6). Catalysed by acetolactate synthase I/II/III large subunit: P5P27_13415; acetolactate synthase I/III small subunit: ilvN (P5P27_13410).
(2) (S)-2-Acetolactate <=> 3-Hydroxy-3-methyl-2-oxobutanoic acid (R05071, EC 1.1.1.86). Catalysed by ketol-acid reductoisomerase: ilvC (P5P27_13405).
(3) 3-Hydroxy-3-methyl-2-oxobutanoic acid <=> (R)-2,3-Dihydroxy-3-methylbutanoate. (R)-2,3-Dihydroxy-3-methylbutanoate + NADP+ <=> 3-Hydroxy-3-methyl-2-oxobutanoic acid + NADPH + H+ (R04440, EC 1.1.1.86). Catalysed by ketol-acid reductoisomerase: ilvC.
* Alternative to steps 2-3: (S)-2-Acetolactate => (R)-2,3-Dihydroxy-3-methylbutanoate. (R)-2,3-Dihydroxy-3-methylbutanoate + NADP+ <=> (S)-2-Acetolactate + NADPH + H+ (R04439, EC 1.1.1.86). Catalysed by ketol-acid reductoisomerase: ilvC.
(4) (R)-2,3-Dihydroxy-3-methylbutanoate => 3-Methyl-2-oxobutanoic acid. (R)-2,3-Dihydroxy-3-methylbutanoate <=> 3-Methyl-2-oxobutanoic acid + H2O (R04441, EC 4.2.1.9). Catalysed by dihydroxy-acid dehydratase: ilvD (P5P27_13430).
(5) 3-Methyl-2-oxobutanoic acid => L-Valine. L-Valine + 2-Oxoglutarate <=> 3-Methyl-2-oxobutanoic acid + L-Glutamate (R01214, EC 2.6.1.42). Catalysed by branched-chain amino acid aminotransferase: P5P27_11545.
(6) New starting compound: 2-Oxobutanoate => (S)-2-Aceto-2-hydroxybutanoate. Pyruvate + 2-Oxobutanoate <=> (S)-2-Aceto-2-hydroxybutanoate + CO2 (R08648, EC 2.2.1.6). Catalysed by acetolactate synthase I/II/III large subunit: P5P27_13415; acetolactate synthase I/III small subunit: ilvN.
(7) (S)-2-Aceto-2-hydroxybutanoate <=> (R)-3-Hydroxy-3-methyl-2-oxopentanoate (R05069, EC 1.1.1.86). Catalysed by ketol-acid reductoisomerase: ilvC.
(8) (R)-3-Hydroxy-3-methyl-2-oxopentanoate <=> (R)-2,3-Dihydroxy-3-methylpentanoate. (R)-2,3-Dihydroxy-3-methylpentanoate + NADP+ <=> (R)-3-Hydroxy-3-methyl-2-oxopentanoate + NADPH + H+ (R05068, EC 1.1.1.86). Catalysed by ketol-acid reductoisomerase: ilvC.
(9) (R)-2,3-Dihydroxy-3-methylpentanoate => (S)-3-Methyl-2-oxopentanoic acid. (R)-2,3-Dihydroxy-3-methylpentanoate <=> (S)-3-Methyl-2-oxopentanoic acid + H2O (R05070, EC 4.2.1.9). Catalysed by dihydroxy-acid dehydratase: ilvD.
(10) (S)-3-Methyl-2-oxopentanoic acid => L-Isoleucine. L-Isoleucine + 2-Oxoglutarate <=> (S)-3-Methyl-2-oxopentanoic acid + L-Glutamate (R02199, EC 2.6.1.42). Catalysed by branched-chain amino acid aminotransferase: P5P27_11545.

Leucine biosynthesis, 2-oxoisovalerate => 2-oxoisocaproate (module M00432, complete in this genome)
(1) 3-Methyl-2-oxobutanoic acid + Acetyl-CoA => alpha-Isopropylmalate. alpha-Isopropylmalate + CoA <=> Acetyl-CoA + 3-Methyl-2-oxobutanoic acid + H2O (R01213, EC 2.3.3.13). Catalysed by 2-isopropylmalate synthase: P5P27_10325, leuA (P5P27_17930).
(2) alpha-Isopropylmalate <=> (2R,3S)-3-Isopropylmalate. alpha-Isopropylmalate <=> 2-Isopropylmaleate + H2O (R03968, EC 4.2.1.33). Catalysed by 3-isopropylmalate/(R)-2-methylmalate dehydratase large subunit: leuC (P5P27_13305); 3-isopropylmalate/(R)-2-methylmalate dehydratase small subunit: leuD (P5P27_13300). Then: (2R,3S)-3-Isopropylmalate <=> 2-Isopropylmaleate + H2O (R04001, EC 4.2.1.33). Catalysed by 3-isopropylmalate/(R)-2-methylmalate dehydratase large subunit: leuC; 3-isopropylmalate/(R)-2-methylmalate dehydratase small subunit: leuD.
(3) (2R,3S)-3-Isopropylmalate => 4-Methyl-2-oxopentanoate. (2R,3S)-3-Isopropylmalate + NAD+ <=> (2S)-2-Isopropyl-3-oxosuccinate + NADH + H+ (R04426, EC 1.1.1.85). Catalysed by 3-isopropylmalate dehydrogenase: P5P27_10920, P5P27_13380. Then: 4-Methyl-2-oxopentanoate + CO2 <=> (2S)-2-Isopropyl-3-oxosuccinate (R01652). Non-enzymatic.

Isoleucine biosynthesis, pyruvate => 2-oxobutanoate (module M00535, partly present)
(1) Pyruvate => (R)-2-Methylmalate. Reaction R07399. No gene is listed for this step.
(2) (R)-2-Methylmalate => 2-Methylmaleate. (R)-2-Methylmalate <=> 2-Methylmaleate + H2O (R03896, EC 4.2.1.35). Catalysed by 3-isopropylmalate/(R)-2-methylmalate dehydratase large subunit: leuC; 3-isopropylmalate/(R)-2-methylmalate dehydratase small subunit: leuD.
(3) 2-Methylmaleate => D-erythro-3-Methylmalate. 2-Methylmaleate + H2O <=> D-erythro-3-Methylmalate (R03898, EC 4.2.1.35). Catalysed by 3-isopropylmalate/(R)-2-methylmalate dehydratase large subunit: leuC; 3-isopropylmalate/(R)-2-methylmalate dehydratase small subunit: leuD.
(4) D-erythro-3-Methylmalate => 2-Oxobutanoate. 2-Oxobutanoate + CO2 + NADH + H+ <=> D-erythro-3-Methylmalate + NAD+ (R00994, EC 1.1.1.85). Catalysed by 3-isopropylmalate dehydrogenase: P5P27_10920, P5P27_13380.

Further reactions
* L-Threonine => 2-Oxobutanoate. L-Threonine <=> 2-Oxobutanoate + Ammonia (R00996, EC 4.3.1.19). Catalysed by threonine dehydratase: ilvA (P5P27_11165).
* 3-Methyl-2-oxobutanoic acid <=> L-Valine. L-Valine + Pyruvate <=> 3-Methyl-2-oxobutanoic acid + L-Alanine (R01215, EC 2.6.1.66). Catalysed by alanine-synthesizing transaminase: P5P27_00875.
* L-Leucine <=> 4-Methyl-2-oxopentanoate. L-Leucine + 2-Oxoglutarate <=> 4-Methyl-2-oxopentanoate + L-Glutamate (R01090, EC 2.6.1.42). Catalysed by branched-chain amino acid aminotransferase: P5P27_11545.

Modules complete in this genome
* Valine/isoleucine biosynthesis, pyruvate => valine / 2-oxobutanoate => isoleucine (M00019)
* Isoleucine biosynthesis, threonine => 2-oxobutanoate => isoleucine (M00570)
* Leucine biosynthesis, 2-oxoisovalerate => 2-oxoisocaproate (M00432)
